Isoleucine, leucine, valine biosynthesis in Thermoplasma acidophilum DSM 1728

Genome GCF_000195915.1 (Thermoplasmatota); 3 of 11 orthologous groups present.

- IlvA, Threonine deaminase (COG1171; EC 4.3.1.19): TA_RS00570 (WP_010900540.1, 406 aa)
  L-threonine = 2-oxobutanoate + NH4(+)
- IlvB, Acetolactate synthase large subunit (COG0028; EC 2.2.1.6): TA_RS02600 (WP_010900925.1, 500 aa), TA_RS03560 (WP_010901113.1, 553 aa), TA_RS04005 (WP_048161789.1, 494 aa), TA_RS04205 (WP_010901228.1, 548 aa)
  2 pyruvate + H(+) = (2S)-2-acetolactate + CO2
- AspB, Alanine aminotransferase (COG0436; EC 2.6.1.2): TA_RS02735 (WP_010900955.1, 382 aa), TA_RS03930 (WP_010901180.1, 385 aa), TA_RS05580 (WP_010901489.1, 354 aa)
  L-alanine + 2-oxoglutarate = pyruvate + L-glutamate
Not found in this genome: IlvH (COG0440), IlvC (COG0059), IlvD (COG0129), LeuA (COG0119), LeuC (COG0065), LeuD (COG0066), IlvE (COG0115), TyrB (COG1448)
